L-arginine biosynthesis in Natranaerovirga hydrolytica

Class: Amino-acid biosynthesis. Proteins placed by automatic annotation (unreviewed entries).

Sub-pathway: N(2)-acetyl-L-ornithine from L-glutamate
Step 1 of 4: amino-acid N-acetyltransferase (EC 2.3.1.1); glutamate N-acetyltransferase (EC 2.3.1.35). Genes: argJ (EDC19_0842, A0A4R1N0L9)
  L-glutamate + acetyl-CoA = N-acetyl-L-glutamate + CoA + H(+) [RHEA:24292]
  N(2)-acetyl-L-ornithine + L-glutamate = N-acetyl-L-glutamate + L-ornithine [RHEA:15349]
Step 2 of 4: acetylglutamate kinase (EC 2.7.2.8). Genes: argB (EDC19_0841, A0A4V2Q1P3)
  N-acetyl-L-glutamate + ATP = N-acetyl-L-glutamyl 5-phosphate + ADP [RHEA:14629]
Step 3 of 4: N-acetyl-gamma-glutamyl-phosphate reductase (EC 1.2.1.38). Genes: argC (EDC19_0843, A0A4R1N6Z9)
  N-acetyl-L-glutamate 5-semialdehyde + phosphate + NADP(+) = N-acetyl-L-glutamyl 5-phosphate + NADPH + H(+) [RHEA:21588]
Step 4 of 4: acetylornithine transaminase (EC 2.6.1.11). Genes: argD (EDC19_0840, A0A4R1N0I8)
  N(2)-acetyl-L-ornithine + 2-oxoglutarate = N-acetyl-L-glutamate 5-semialdehyde + L-glutamate [RHEA:18049]

Sub-pathway: carbamoyl phosphate from bicarbonate
Step 1 of 1: carbamoyl-phosphate synthase (glutamine-hydrolyzing) (EC 6.3.5.5). Genes: carA (EDC19_0839, A0A4R1N5Y0), carA (EDC19_2116, A0A4V2Q058)
  hydrogencarbonate + L-glutamine + 2 ATP + H2O = carbamoyl phosphate + L-glutamate + 2 ADP + phosphate + 2 H(+) [RHEA:18633]
  L-glutamine + H2O = L-glutamate + NH4(+) [RHEA:15889]
Step 1 of 1: carbamoyl-phosphate synthase (glutamine-hydrolyzing) (EC 6.3.5.5); carbamoyl-phosphate synthase (ammonia) (EC 6.3.4.16). Genes: carB (EDC19_2115, A0A4R1MK39), carB (EDC19_0838, A0A4R1MYN5)
  hydrogencarbonate + L-glutamine + 2 ATP + H2O = carbamoyl phosphate + L-glutamate + 2 ADP + phosphate + 2 H(+) [RHEA:18633]
  hydrogencarbonate + NH4(+) + 2 ATP = carbamoyl phosphate + 2 ADP + phosphate + 2 H(+) [RHEA:18029]

Sub-pathway: L-arginine from L-ornithine and carbamoyl phosphate
Step 2 of 3: argininosuccinate synthase (EC 6.3.4.5). Genes: argG (EDC19_0844, A0A4R1N326)
  L-citrulline + L-aspartate + ATP = 2-(N(omega)-L-arginino)succinate + AMP + diphosphate + H(+) [RHEA:10932]
Step 3 of 3: argininosuccinate lyase (EC 4.3.2.1). Genes: argH (EDC19_0845, A0A4R1MZ34)
  2-(N(omega)-L-arginino)succinate = fumarate + L-arginine [RHEA:24020]

Not placed at a step:
Other members. Genes: argR (EDC19_0770, A0A4R1N0C8)
